Organism: Micromonas commoda
Source: MapMan bin assignment (PLAZA 5.0)

Genes assigned to this bin (1):
- MCO06G297

MapMan bin: RNA processing > pre-mRNA splicing > spliceosome-associated non-snRNP factor activities > splicing regulatory kinase (PRP4K)
Identifier: 16.2.6.8
Parent bin: RNA processing > pre-mRNA splicing > spliceosome-associated non-snRNP factor activities
